A KEGG organism pathway
Organism: Vreelandella piezotolerans (Prokaryotes > Bacteria > other Gammaproteobacteria > Vreelandella)
The steps and any description are KEGG's general ones. This genome's genes are matched to them by orthology.

Interactions and regulation (reference wiring, genes placed by orthology):
* GYM47_13125 [acrA]/GYM47_05995 [acrA] binds GYM47_05020 [acrB]/GYM47_05990 [acrB].
* The complex of GYM47_13125 [acrA]/GYM47_05995 [acrA] + GYM47_05020 [acrB]/GYM47_05990 [acrB] binds GYM47_05010 [tolC].
* lpxA activates KDO2-lipid A.

Genes:
* GYM47_10930: AMIN domain-containing protein [K01448; EC 3.5.1.28]
* GYM47_10190: DegQ family serine endoprotease [K04771; EC 3.4.21.107]
* GYM47_17120: thiol:disulfide interchange protein DsbA/DsbL [K03673; EC 1.8.4.15]
* GYM47_13125: efflux RND transporter periplasmic adaptor subunit [K03585]
* GYM47_05995: efflux RND transporter periplasmic adaptor subunit [K03585]
* GYM47_05020: efflux RND transporter permease subunit [K18138]
* GYM47_05990: efflux RND transporter permease subunit [K18138]
* GYM47_05010: TolC family outer membrane protein [K12340]
* lpxA (GYM47_02740): acyl-ACP--UDP-N-acetylglucosamine O-acyltransferase [K00677; EC 2.3.1.129]

Name of this pathway: Cationic antimicrobial peptide (CAMP) resistance - Vreelandella piezotolerans
KEGG pathway hpiz01503
Class: Human Diseases > Drug resistance: antimicrobial

Cationic antimicrobial peptides (CAMPs) play an important role in host defense against microbial infection and are key components of the innate immune response. These are found among all classes of life ranging from prokaryotes to humans. In addition to the natural peptides, thousands of synthetic variants have been produced. CAMPs weaken the integrity of the bacterial inner and outer membranes and subsequently kill bacterial cells. On the other hand, bacteria have developed a number of mechanisms against CAMPs. These resistance mechanisms include decreased affinity to CAMPs by substitution of anionic cell surface constituents with cationic molecules; biosynthesis and crosslinking of cell envelope components; external trapping mechanisms that bind or neutralize the CAMPs by direct secretion of proteins, or the release of CAMPs binding molecules from the host cell surface; membrane efflux pumps; and production of peptidases.
